DTDP-L-rhamnose biosynthesis in Kytococcus aerolatus

Class: Carbohydrate biosynthesis. Proteins placed by automatic annotation (unreviewed entries).

Other members. Genes: SAMN05445756_0709 (A0A212T8W7)
